# RNA biosynthesis > RNA polymerase II-dependent transcription > transcription initiation > SNAP snRNA transcription factor complex > component SNAPC1

Organism: Utricularia gibba
Source: MapMan bin assignment (PLAZA 5.0)

Genes assigned to this bin (1):
- unitig_0.g2039

Identifier: 15.3.3.7.1
Parent bin: RNA biosynthesis > RNA polymerase II-dependent transcription > transcription initiation > SNAP snRNA transcription factor complex
